Lipoprotein biosynthesis (signal peptide cleavage) in Succiniclasticum ruminis

Class: Protein modification. Proteins placed by automatic annotation (unreviewed entries).

Other members. Genes: lspA (SAMN04487864_102124, A0A1G6IKM3)
